One subsystem of EMBL GEMs Cellulophaga lytica DSM 7489, a genome-scale metabolic model of Cellulophaga lytica DSM 7489: 61 reactions and 2 genes.
The model file names no subsystems; reactions are grouped by the subsystem or pathway that their identifiers have in BiGG, VMH, KEGG or MetaCyc, so a group may be only a fragment of its pathway.

- 4-Hydroxy-benzyl alcohol [extracellular space] <-> 4-Hydroxy-benzyl alcohol [periplasm]. 4-hydroxy-benzyl alcohol transport via diffusion (extracellular to periplasm), encoded by CELLY_RS11170 [WP_013621789_1].
- 5-Dehydro-D-gluconate [extracellular space] <-> 5-Dehydro-D-gluconate [periplasm]. 5-Dehydro-D-gluconate transport via diffusion (extracellular to periplasm), no gene assigned.
- Acetate [extracellular space] <-> Acetate [periplasm]. Acetate transport via diffusion (extracellular to periplasm), encoded by CELLY_RS11170 [WP_013621789_1].
- L-Asparagine [extracellular space] <-> L-Asparagine [periplasm]. L-asparagine transport via diffusion (extracellular to periplasm), no gene assigned.
- Arsenite [extracellular space] <-> Arsenite [periplasm]. Arsenite transport via diffusion (extracellular to periplasm), no gene assigned.
- Butyrate (n-C4:0) [extracellular space] <-> Butyrate (n-C4:0) [periplasm]. Butyrate transport via diffusion (extracellular to periplasm), encoded by CELLY_RS11170 [WP_013621789_1].
- Calcium [extracellular space] <-> Calcium [periplasm]. Calcium (Ca+2) transport via diffusion (extracellular to periplasm) (EC 3.6.3.8), encoded by CELLY_RS11170 [WP_013621789_1].
- Cadmium [extracellular space] <-> Cadmium [periplasm]. Cadmium (Cd+2) transport via diffusion (extracellular to periplasm), encoded by CELLY_RS11170 [WP_013621789_1].
- Cys-Gly [extracellular space] <-> Cys-Gly [periplasm]. L-Cysteinylglycine transport via diffusion (extracellular to periplasm), no gene assigned.
- Chloride [extracellular space] <-> Chloride [periplasm]. Chloride (Cl-1) transport via diffusion (extracellular to periplasm), encoded by CELLY_RS11170 [WP_013621789_1].
- CO2 [extracellular space] <-> CO2 [periplasm]. CO2 transport via diffusion (extracellular to periplasm), encoded by CELLY_RS11170 [WP_013621789_1].
- Co2+ [extracellular space] <-> Co2+ [periplasm]. Cobalt (Co+2) transport via diffusion (extracellular to periplasm), encoded by CELLY_RS11170 [WP_013621789_1].
- Cu2+ [extracellular space] <-> Cu2+ [periplasm]. Copper (Cu+2) transport via diffusion (extracellular to periplasm), encoded by CELLY_RS11170 [WP_013621789_1].
- L-Cysteine [extracellular space] <-> L-Cysteine [periplasm]. L-cysteine transport via diffusion (extracellular to periplasm), no gene assigned.
- D-Alanine [extracellular space] <-> D-Alanine [periplasm]. D-Alanine transport via diffusion (extracellular to periplasm), no gene assigned.
- Deoxyribose [extracellular space] <-> Deoxyribose [periplasm]. Deoxyribose transport via diffusion extracellular to periplasm, no gene assigned.
- Ethanol [extracellular space] <-> Ethanol [periplasm]. Ethanol transport via diffusion (extracellular to periplasm), encoded by CELLY_RS11170 [WP_013621789_1].
- Fe2+ [extracellular space] <-> Fe2+ [periplasm]. Iron (II) transport via diffusion (extracellular to periplasm), encoded by CELLY_RS11170 [WP_013621789_1].
- Fe3+ [extracellular space] <-> Fe3+ [periplasm]. Iron (III) transport via diffusion (extracellular to periplasm), encoded by CELLY_RS11170 [WP_013621789_1].
- Formate [extracellular space] <-> Formate [periplasm]. Formate transport via diffusion (extracellular to periplasm), encoded by CELLY_RS11170 [WP_013621789_1].
- D-Fructuronate [extracellular space] <-> D-Fructuronate [periplasm]. D-fructuronate transport via diffusion (extracellular), no gene assigned.
- L-Fucose [extracellular space] <-> L-Fucose [periplasm]. L-fucose transport via diffusion (extracellular to periplasm), no gene assigned.
- D-Gluconate [extracellular space] <-> D-Gluconate [periplasm]. D-gluconate transport via diffusion (extracellular to periplasm), no gene assigned.
- D-Glucuronate [extracellular space] <-> D-Glucuronate [periplasm]. D-glucuronat transport via diffusion (extracellular to periplasm), encoded by CELLY_RS11170 [WP_013621789_1].
- L-Glutamine [extracellular space] <-> L-Glutamine [periplasm]. L-glutamine transport via diffusion (extracellular to periplasm), no gene assigned.
- Glycerol [extracellular space] <-> Glycerol [periplasm]. Glycerol transport via diffusion (extracellular to periplasm), encoded by CELLY_RS11170 [WP_013621789_1].
- Reduced glutathione [extracellular space] <-> Reduced glutathione [periplasm]. Glutathione transport via diffusion (extracellular to periplasm), no gene assigned.
- H2O [extracellular space] <-> H2O [periplasm]. H2O transport via diffusion (extracellular to periplasm), encoded by CELLY_RS02600 [WP_013620101_1] or CELLY_RS11170 [WP_013621789_1] (can also be spontaneous).
- Hydrogen sulfide [extracellular space] <-> Hydrogen sulfide [periplasm]. H2s transport via diffusion (extracellular to periplasm), no gene assigned.
- H2 [extracellular space] <-> H2 [periplasm]. Hydrogen transport via diffusion (extracellular to periplasm), encoded by CELLY_RS11170 [WP_013621789_1].
- H+ [extracellular space] <-> H+ [periplasm]. Proton transport via diffusion (extracellular to periplasm), encoded by CELLY_RS11170 [WP_013621789_1].
- Hypoxanthine [extracellular space] <-> Hypoxanthine [periplasm]. Hypoxanthine transport via diffusion (extracellular to periplasm), encoded by CELLY_RS11170 [WP_013621789_1].
- L-Idonate [extracellular space] <-> L-Idonate [periplasm]. L-idonate transport via diffusion (extracellular to periplasm), no gene assigned.
- Myo-Inositol [extracellular space] <-> Myo-Inositol [periplasm]. Inositol transport via diffusion (extracellular to periplasm), no gene assigned.
- Potassium [extracellular space] <-> Potassium [periplasm]. Potassium transport via diffusion (extracellular to periplasm), encoded by CELLY_RS11170 [WP_013621789_1].
- L-alanine-D-glutamate [extracellular space] <-> L-alanine-D-glutamate [periplasm]. L-alanyl-D-glutamate transport via diffusion (extracellular to periplasm), no gene assigned.
- L-alanine-L-glutamate [extracellular space] <-> L-alanine-L-glutamate [periplasm]. L-alanyl-L-glutamate transport via diffusion (extracellular to periplasm), no gene assigned.
- L-Leucine [extracellular space] <-> L-Leucine [periplasm]. L-leucine transport via diffusion (extracellular to periplasm), encoded by CELLY_RS11170 [WP_013621789_1].
- L-Lysine [extracellular space] <-> L-Lysine [periplasm]. L-lysine transport via diffusion (extracellular to periplasm), encoded by CELLY_RS11170 [WP_013621789_1].
- Methanol [extracellular space] <-> Methanol [periplasm]. Methanol transport via diffusion (extracellular to periplasm), encoded by CELLY_RS11170 [WP_013621789_1].
- Magnesium [extracellular space] <-> Magnesium [periplasm]. Magnesium (Mg+2) transport via diffusion (extracellular to periplasm), encoded by CELLY_RS11170 [WP_013621789_1].
- Sodium [extracellular space] <-> Sodium [periplasm]. Sodium transport via diffusion (extracellular to periplasm), encoded by CELLY_RS11170 [WP_013621789_1].
- Ammonium [extracellular space] <-> Ammonium [periplasm]. Ammonia transport via diffusion (extracellular to periplasm), encoded by CELLY_RS11170 [WP_013621789_1] (can also be spontaneous).
- Nickel [extracellular space] <-> Nickel [periplasm]. Nickel transport via diffusion (extracellular to periplasm), encoded by CELLY_RS11170 [WP_013621789_1].
- Nitrite [extracellular space] <-> Nitrite [periplasm]. Nitrite transport via diffusion (extracellular to periplasm), encoded by CELLY_RS11170 [WP_013621789_1].
- Nitrate [extracellular space] <-> Nitrate [periplasm]. Nitrate transport via diffusion (extracellular to periplasm), encoded by CELLY_RS11170 [WP_013621789_1].
- O2 [extracellular space] <-> O2 [periplasm]. Oxygen transport via diffusion (extracellular to periplasm), no gene assigned.
- Phosphate [extracellular space] <-> Phosphate [periplasm]. Phosphate transport via diffusion (extracellular to periplasm), encoded by CELLY_RS11170 [WP_013621789_1].
- Propionate (n-C3:0) [extracellular space] <-> Propionate (n-C3:0) [periplasm]. Propionate transport via diffusion, encoded by CELLY_RS11170 [WP_013621789_1].
- L-Prolinylglycine [extracellular space] <-> L-Prolinylglycine [periplasm]. L-Prolinylglycine transport via diffusion (extracellular to periplasm), no gene assigned.
- Putrescine [extracellular space] <-> Putrescine [periplasm]. Putrescine transport via diffusion (extracellular to periplasm), no gene assigned.
- Pyruvate [extracellular space] <-> Pyruvate [periplasm]. Pyruvate transport via diffusion (extracellular to periplasm), encoded by CELLY_RS11170 [WP_013621789_1].
- D-Ribose [extracellular space] <-> D-Ribose [periplasm]. Ribose transport via diffusion (extracellular to periplasm), no gene assigned.
- Sulfite [extracellular space] <-> Sulfite [periplasm]. Sulfite transport via diffusion (extracellular to periplasm), encoded by CELLY_RS11170 [WP_013621789_1].
- Sulfate [extracellular space] <-> Sulfate [periplasm]. Sulfate transport via diffusion (extracellular to periplasm), encoded by CELLY_RS11170 [WP_013621789_1].
- D-tartrate [extracellular space] <-> D-tartrate [periplasm]. D-tartrate transport via diffusion (extracellular to periplasm), no gene assigned.
- Taurine [extracellular space] <-> Taurine [periplasm]. Taurine transport via diffusion (extracellular to periplasm), encoded by CELLY_RS11170 [WP_013621789_1].
- Thiosulfate [extracellular space] <-> Thiosulfate [periplasm]. Thiosulfate transport via diffusion (extracellular to periplasm), encoded by CELLY_RS11170 [WP_013621789_1].
- L-Valine [extracellular space] <-> L-Valine [periplasm]. L-valine transport via diffusion (extracellular to periplasm), encoded by CELLY_RS11170 [WP_013621789_1].
- D-Xylose [extracellular space] <-> D-Xylose [periplasm]. D-xylose transport via diffusion (extracellular to periplasm), no gene assigned.
- Zinc [extracellular space] <-> Zinc [periplasm]. Zinc (Zn+2) transport via diffusion (extracellular to periplasm), encoded by CELLY_RS11170 [WP_013621789_1].

Genes: CELLY_RS11170, CELLY_RS02600

Subsystem: Transport, Outer Membrane Porin